One subsystem of EMBL GEMs Micromonospora chersina DSM 44151, a genome-scale metabolic model of Micromonospora chersina DSM 44151: 9 reactions and 12 genes.
The model file names no subsystems; reactions are grouped by the subsystem or pathway that their identifiers have in BiGG, VMH, KEGG or MetaCyc, so a group may be only a fragment of its pathway.

1. Oxoglutarate dehydrogenase (dihydrolipoamide S-succinyltransferase), EC 2.3.1.61
   CoA + S Succinyldihydrolipoamide -> Succinyl-CoA + Dihydrolipoamide  (cytosol)
   Genes: WP_091315986.1 or WP_091319985.1

2. Succinyl-CoA synthetase (ADP-forming), EC 6.2.1.5
   ATP + CoA + Succinate <-> ADP + Phosphate + Succinyl-CoA  (cytosol)
   Genes: sucD and WP_091318213.1

3. Fumarate reductase, EC 1.3.99.1
   2-Demethylmenaquinol 8 + Fumarate -> 2-Demethylmenaquinone 8 + Succinate  (cytosol)

4. Fumarase, EC 4.2.1.2
   Fumarate + H2O <-> L-Malate  (cytosol)
   Genes: WP_091317235.1 or WP_091317241.1

5. Malate dehydrogenase, EC 1.1.1.37
   L-Malate + NAD+ <-> H+ + NADH + Oxaloacetate  (cytosol)
   Genes: WP_091318246.1

6. Citrate synthase, EC 2.3.3.3
   Acetyl-CoA + H2O + Oxaloacetate -> Citrate + CoA + H+  (cytosol)
   Genes: WP_091309039.1 or WP_091314973.1

7. Aconitase, EC 4.2.1.3
   Citrate <-> Isocitrate  (cytosol)
   Genes: WP_091320843.1

8. Isocitrate dehydrogenase (NADP), EC 1.1.1.42
   Isocitrate + NADP+ <-> 2-Oxoglutarate + CO2 + NADPH  (cytosol)
   Genes: WP_091318251.1

9. 2 oxoglutarate decarboxylase, EC 4.1.1.71
   2-Oxoglutarate + H+ -> CO2 + Succinic semialdehyde  (cytosol)
   Genes: WP_091318545.1

Subsystem: Citric Acid Cycle